Organism: Spirodela polyrhiza
Source: SpirodelaCyc enzyme list, placed on PMN pathways by enzyme name (computationally predicted pathway/genome database)

Steps:
1. D-glucopyranose 6-phosphate + NADP+ => 6-phospho D-glucono-1,5-lactone + NADPH + H+ (EC 1.1.1.49)
   enzyme: NADP+-dependent glucose-6-phosphate dehydrogenase, encoded by SPIPO4G0056800, SPIPO20G0003700, SPIPO3G0075400, SPIPO9G0015300
2. 6-phospho D-glucono-1,5-lactone + H2O => H+ + D-gluconate 6-phosphate (EC 3.1.1.31)
   enzyme: 6-phosphogluconolactonase, encoded by SPIPO2G0083200, SPIPO11G0025100
3. D-gluconate 6-phosphate + NADP+ => D-ribulose 5-phosphate + CO2 + NADPH (EC 1.1.1.44)
   enzyme: 6-phosphogluconate dehydrogenase, decarboxylating, encoded by SPIPO12G0014100, SPIPO0G0029400, SPIPO9G0029100
4. D-ribulose 5-phosphate <=> D-xylulose 5-phosphate (EC 5.1.3.1)
   enzyme: ribulose-phosphate 3-epimerase, encoded by SPIPO25G0001700, SPIPO9G0062700
5. D-ribulose 5-phosphate <=> D-ribose 5-phosphate (EC 5.3.1.6)
   enzyme: ribose-5-phosphate isomerase, encoded by SPIPO32G0005900, SPIPO3G0090700
6. D-ribose 5-phosphate + D-xylulose 5-phosphate <=> D-sedoheptulose 7-phosphate + D-glyceraldehyde 3-phosphate (EC 2.2.1.1)
   enzyme: transketolase, encoded by SPIPO1G0088800, SPIPO0G0117900
   follows step 4
7. D-sedoheptulose 7-phosphate + D-glyceraldehyde 3-phosphate <=> β-D-fructofuranose 6-phosphate + D-erythrose 4-phosphate (EC 2.2.1.2)
   enzyme: transaldolase, encoded by SPIPO13G0022400, SPIPO11G0033400
8. D-erythrose 4-phosphate + D-xylulose 5-phosphate <=> β-D-fructofuranose 6-phosphate + D-glyceraldehyde 3-phosphate (EC 2.2.1.1)
   enzyme: transketolase, encoded by SPIPO1G0088800, SPIPO0G0117900

Genes (17): SPIPO4G0056800, SPIPO20G0003700, SPIPO3G0075400, SPIPO9G0015300, SPIPO2G0083200, SPIPO11G0025100, SPIPO12G0014100, SPIPO0G0029400, SPIPO9G0029100, SPIPO25G0001700, SPIPO9G0062700, SPIPO32G0005900, SPIPO3G0090700, SPIPO1G0088800, SPIPO0G0117900, SPIPO13G0022400, SPIPO11G0033400

Pathway name: pentose phosphate pathway

Identifier: PENTOSE-P-PWY
Synonyms: pentose shunt; hexose monophosphate shunt; phosphogluconate pathway; superpathway of oxidative and non-oxidative branches of pentose phosphate pathway
Pathway class: Pentose Phosphate Pathways
Sub-pathways: pentose phosphate pathway (non-oxidative branch); pentose phosphate pathway (oxidative branch) I
Evidence in the reference record: computational

Summary (from the reference record of this pathway):
General Information: The pentose phosphate pathway is an alternative way of oxidizing glucose. This oxidation is coupled with NADPH synthesis. The pathway has two primary reaction sequences: the pentose phosphate pathway (oxidative branch) I and the pentose phosphate pathway (non-oxidative branch). In the former, β-D-glucose 6-phosphate is oxidized to D-ribulose 5-phosphate; this step is the source of reducing equivalents for biosynthesis reactions in the shape of NADPH. The subsequent non-oxidative portion represents a series of transaldolase and transketolase reactions, in which D-ribulose 5-phosphate is converted into β-D-fructofuranose 6-phosphate and D-glyceraldehyde 3-phosphate. As a result this pathway is a source of reducing power and is also important for the conversion of hexoses to pentoses. This pathway is usually understood to be cytosolic. However, it was shown in spinach that the complete set of pentose phosphate pathway enzymes could be found in the chloroplasts of leaf cells, whereas only enzymes covering the first two steps of the pathway could be found in the cytosol [PMID 12228497].
